EMBL GEMs Wolbachia pipientis wPpe: PHAs Metabolism
Organism: Wolbachia pipientis wPpe
10 reactions and 1 gene.
The model file names no subsystems; reactions are grouped by the subsystem or pathway that their identifiers have in BiGG, VMH, KEGG or MetaCyc, so a group may be only a fragment of its pathway.

1. 3 Hydroxyacyl ACPCoA Transacylase
   (R)-3-Hydroxydecanoyl-[acyl-carrier protein] + CoA ⇌ Acyl carrier protein + (R)-Hydroxydecanoyl-CoA  (cytosol)

2. 3 Hydroxyacyl ACPCoA Transacylase
   (R)-3-Hydroxydodecanoyl-[acyl-carrier protein] + CoA ⇌ Acyl carrier protein + (R)-3-Hydroxydodecanoyl-CoA  (cytosol)

3. 3 Hydroxyacyl ACPCoA Transacylase
   (R)-3-Hydroxytetradecanoyl-[acyl-carrier protein] + CoA ⇌ Acyl carrier protein + (R)-3-hydroxytetradecanoyl-coa  (cytosol)

4. 3 Hydroxyacyl ACPCoA Transacylase
   (R)-3-Hydroxyhexanoyl-[acyl-carrier protein] + CoA ⇌ Acyl carrier protein + (R)-Hydroxyhexanoyl-CoA  (cytosol)

5. 3 Hydroxyacyl ACPCoA Transacylase
   (R)-3-Hydroxyoctanoyl-[acyl-carrier protein] + CoA ⇌ Acyl carrier protein + (R)-Hydroxyoctanoyl-CoA  (cytosol)

6. 3R  3 Hydroxyacyl CoANADP oxidoreductase, EC 1.1.1.36
   3-Oxooctanoyl-CoA + H+ + NADPH ⇌ NADP+ + (R)-Hydroxyoctanoyl-CoA  (cytosol)
   Genes: WP_070064622.1

7. 3R  3 Hydroxyacyl CoANADP oxidoreductase, EC 1.1.1.36
   3-Oxohexanoyl-CoA + H+ + NADPH ⇌ NADP+ + (R)-Hydroxyhexanoyl-CoA  (cytosol)
   Genes: WP_070064622.1

8. 3R  3 Hydroxyacyl CoANADP oxidoreductase, EC 1.1.1.36
   3-Oxotetradecanoyl-CoA + H+ + NADPH ⇌ NADP+ + (R)-3-hydroxytetradecanoyl-coa  (cytosol)
   Genes: WP_070064622.1

9. R  Hydroxyacyl CoANADP oxidoreductase
   3-Oxododecanoyl-CoA + H+ + NADPH ⇌ NADP+ + (R)-3-Hydroxydodecanoyl-CoA  (cytosol)
   Genes: WP_070064622.1

10. 3R  3 Hydroxyacyl CoANADP oxidoreductase, EC 1.1.1.36
   3-Oxodecanoyl-CoA + H+ + NADPH ⇌ NADP+ + (R)-Hydroxydecanoyl-CoA  (cytosol)
   Genes: WP_070064622.1